Glycerophospholipid metabolism in Haematospirillum jordaniae

Class: Membrane lipid metabolism. Proteins placed by automatic annotation (unreviewed entries).

Member: glycerol-3-phosphate dehydrogenase [NAD(P)(+)] (EC 1.1.1.94); glycerol-3-phosphate dehydrogenase (NAD(+)) (EC 1.1.1.8). Genes: gpsA (AY555_03225, A0A143DCB0)
  sn-glycerol 3-phosphate + NAD(+) = dihydroxyacetone phosphate + NADH + H(+) [RHEA:11092]
  sn-glycerol 3-phosphate + NADP(+) = dihydroxyacetone phosphate + NADPH + H(+) [RHEA:11096]
